beta-Alanine metabolism - Brachybacterium ginsengisoli
KEGG pathway bgg00410
Organism: Brachybacterium ginsengisoli (Prokaryotes > Bacteria > Actinomycetota > Brachybacterium)
Projected from a reference pathway through KEGG orthologs, so not all of it need apply to this organism.
Class: Metabolism > Metabolism of other amino acids

[Reactions]
Propanoyl-CoA <=> Propenoyl-CoA. Propanoyl-CoA + Oxygen <=> Propenoyl-CoA + Hydrogen peroxide (R12356, EC 1.3.3.6). Catalysed by acyl-CoA oxidase: CFK41_04775.
3-Oxopropanoate => Acetyl-CoA. 3-Oxopropanoate + CoA + NAD+ <=> Acetyl-CoA + CO2 + NADH + H+ (R00705, EC 1.2.1.18, 1.2.1.27). Catalysed by malonate-semialdehyde dehydrogenase (acetylating) / methylmalonate-semialdehyde dehydrogenase: mmsA (CFK41_16940).
3-Oxopropanoate => Acetyl-CoA. 3-Oxopropanoate + CoA + NADP+ <=> Acetyl-CoA + CO2 + NADPH + H+ (R00706, EC 1.2.1.18). Catalysed by malonate-semialdehyde dehydrogenase (acetylating) / methylmalonate-semialdehyde dehydrogenase: mmsA.
beta-Alanine => Pantothenate. ATP + (R)-Pantoate + beta-Alanine <=> AMP + Diphosphate + Pantothenate (R02473, EC 6.3.2.1). Catalysed by pantoate--beta-alanine ligase: panC (CFK41_10465).
L-Aspartate => beta-Alanine. L-Aspartate <=> beta-Alanine + CO2 (R00489, EC 4.1.1.11). Catalysed by aspartate 1-decarboxylase: CFK41_10630.
3-Aminopropanal => beta-Alanine. 3-Aminopropanal + NAD+ + H2O <=> beta-Alanine + NADH + H+ (R00904, EC 1.2.1.3). Catalysed by aldehyde dehydrogenase (NAD+): CFK41_15905.
4-Aminobutyraldehyde => 4-Aminobutanoate. 4-Aminobutyraldehyde + NAD+ + H2O <=> 4-Aminobutanoate + NADH + H+ (R02549, EC 1.2.1.3). Catalysed by aldehyde dehydrogenase (NAD+): CFK41_15905.
